One subsystem of EMBL GEMs Jannaschia helgolandensis DSM 14858, a genome-scale metabolic model of Jannaschia helgolandensis DSM 14858: 34 reactions and 27 genes.
The model file names no subsystems; reactions are grouped by the subsystem or pathway that their identifiers have in BiGG, VMH, KEGG or MetaCyc, so a group may be only a fragment of its pathway.

1. Acetylornithine deacetylase, EC 3.5.1.16
   N2-Acetyl-L-ornithine + H2O => Acetate + Ornithine  (cytosol)
   Genes: WP_092762244.1

2. Ornithine carbamoyltransferase, EC 2.1.3.3
   Carbamoyl phosphate + Ornithine <=> L-Citrulline + H+ + Phosphate  (cytosol)
   Genes: argF or WP_092763409.1

3. Argininosuccinate synthase, EC 6.3.4.5
   L-Aspartate + ATP + L-Citrulline => AMP + N(omega)-(L-Arginino)succinate + H+ + Diphosphate  (cytosol)
   Genes: BMY38_RS01440

4. Argininosuccinate lyase, EC 4.3.2.1
   N(omega)-(L-Arginino)succinate <=> L-Arginine + Fumarate  (cytosol)
   Genes: argH

5. Arginine decarboxylase, EC 4.1.1.19
   L-Arginine + H+ => Agmatine + CO2  (cytosol)

6. Agmatinase, EC 3.5.3.11
   Agmatine + H2O => Putrescine + Urea  (cytosol)
   Genes: speB

7. Putrescine Transaminase, EC 2.6.1.82
   2-Oxoglutarate + Putrescine => 4-Aminobutanal + L-Glutamate  (cytosol)

8. Aminobutyraldehyde dehydrogenase, EC 1.2.1.3
   4-Aminobutanal + H2O + NAD+ => 4-Aminobutanoate + 2 H+ + NADH  (cytosol)
   Genes: BMY38_RS00630

9. 4-aminobutyrate transaminase, EC 2.6.1.19
   4-Aminobutanoate + 2-Oxoglutarate => L-Glutamate + Succinic semialdehyde  (cytosol)
   Genes: BMY38_RS06015

10. N-acetylglutamate synthase, EC 2.3.1.1
   Acetyl-CoA + L-Glutamate => N-Acetyl-L-glutamate + CoA + H+  (cytosol)
   Genes: argJ

11. Acetylglutamate kinase, EC 2.7.2.8
   N-Acetyl-L-glutamate + ATP => N-Acetyl-L-glutamyl 5-phosphate + ADP  (cytosol)
   Genes: argB

12. N-acetyl-g-glutamyl-phosphate reductase, EC 1.2.1.38
   N-Acetyl-L-glutamate 5-semialdehyde + NADP+ + Phosphate <=> N-Acetyl-L-glutamyl 5-phosphate + H+ + NADPH  (cytosol)
   Genes: argC

13. Acetylornithine transaminase, EC 2.6.1.11
   N2-Acetyl-L-ornithine + 2-Oxoglutarate <=> N-Acetyl-L-glutamate 5-semialdehyde + L-Glutamate  (cytosol)
   Genes: BMY38_RS06015

14. N-acetylornithine deacetylase
   N-Acetyl-L-glutamate 5-semialdehyde + H2O => Acetate + L-Glutamate 5-semialdehyde  (cytosol)
   Genes: WP_092762244.1

15. L-glutamate 5-semialdehyde dehydratase (spontaneous)
   L-Glutamate 5-semialdehyde => 1-Pyrroline-5-carboxylate + H+ + H2O  (cytosol)
   Genes: none (spontaneous)

16. 1-pyrroline-5-carboxylate dehydrogenase, EC 1.5.1.12
   1-Pyrroline-5-carboxylate + 2 H2O + NAD+ => L-Glutamate + H+ + NADH  (cytosol)
   Genes: putA

17. Glutamate 5-kinase, EC 2.7.2.11
   ATP + L-Glutamate => ADP + L-Glutamate 5-phosphate  (cytosol)
   Genes: proB

18. Glutamate-5-semialdehyde dehydrogenase, EC 1.2.1.41
   L-Glutamate 5-phosphate + H+ + NADPH => L-Glutamate 5-semialdehyde + NADP+ + Phosphate  (cytosol)
   Genes: BMY38_RS07395

19. Pyrroline-5-carboxylate reductase, EC 1.5.1.2
   1-Pyrroline-5-carboxylate + 2 H+ + NADPH => NADP+ + L-Proline  (cytosol)
   Genes: proC

20. Proline dehydrogenase, EC 1.5.99.8
   FAD + L-Proline => 1-Pyrroline-5-carboxylate + FADH2 + H+  (cytosol)
   Genes: putA

21. Pyrroline-5-carboxylate reductase(nadh), EC 1.5.99.8
   1-Pyrroline-5-carboxylate + 2 H+ + NADH => NAD+ + L-Proline  (cytosol)
   Genes: proC

22. Gamma-hydroxybutyrate dehydrogenase (NADH), EC 1.1.1.61
   H+ + NADH + Succinic semialdehyde <=> Gamma-hydroxybutyrate + NAD+  (cytosol)
   Genes: BMY38_RS16755

23. Succinate-semialdehyde dehydrogenase (NAD), EC 1.2.1.24
   H2O + NAD+ + Succinic semialdehyde => 2 H+ + NADH + Succinate  (cytosol)
   Genes: BMY38_RS00630 or BMY38_RS05305 or BMY38_RS13285 or BMY38_RS14850

24. Succinate-semialdehyde dehydrogenase (NADP), EC 1.2.1.79
   H2O + NADP+ + Succinic semialdehyde => 2 H+ + NADPH + Succinate  (cytosol)
   Genes: BMY38_RS00630 or BMY38_RS05305 or BMY38_RS13285

25. Arginine succinyltransferase, EC 2.3.1.109
   L-Arginine + Succinyl-CoA => CoA + H+ + N2-Succinyl-L-arginine  (cytosol)

26. Succinylarginine dihydrolase, EC 3.5.3.23
   2 H+ + 2 H2O + N2-Succinyl-L-arginine => CO2 + 2 Ammonium + N2-Succinyl-L-ornithine  (cytosol)
   Genes: BMY38_RS06015

27. Succinylornithine transaminase, EC 2.6.1.81
   2-Oxoglutarate + N2-Succinyl-L-ornithine => L-Glutamate + N2-Succinyl-L-glutamate 5-semialdehyde  (cytosol)
   Genes: BMY38_RS06015

28. Succinylglutamic semialdehyde dehydrogenase, EC 1.2.1.71
   H2O + NAD+ + N2-Succinyl-L-glutamate 5-semialdehyde => 2 H+ + NADH + N2-Succinyl-L-glutamate  (cytosol)

29. Succinylglutamate desuccinylase, EC 3.5.1.96
   H2O + N2-Succinyl-L-glutamate => L-Glutamate + Succinate  (cytosol)

30. Ornithine cyclodeaminase, EC 4.3.1.12
   Ornithine => Ammonium + L-Proline  (cytosol)
   Genes: BMY38_RS01150 or BMY38_RS01810

31. Ornithine Decarboxylase, EC 4.1.1.17
   H+ + Ornithine => CO2 + Putrescine  (cytosol)
   Genes: BMY38_RS04590

32. Ornithine transaminase, EC 2.6.1.13
   2-Oxoglutarate + Ornithine => L-Glutamate + L-Glutamate 5-semialdehyde  (cytosol)
   Genes: BMY38_RS06015

33. Aminopeptidase (pro-gly)
   H2O + L-Prolinylglycine => Glycine + L-Proline  (cytosol)
   Genes: BMY38_RS01320 or pepN or BMY38_RS10460

34. Carbamoyl-phosphate synthase (glutamine-hydrolysing), EC 6.3.5.5
   2 ATP + L-Glutamine + H2O + Bicarbonate => 2 ADP + Carbamoyl phosphate + L-Glutamate + 2 H+ + Phosphate  (cytosol)
   Genes: carB or carA or (carB and carA)

Genes: BMY38_RS06015, BMY38_RS00630, argB, argJ, WP_092762244.1, speB, argC, BMY38_RS01320, pepN, BMY38_RS10460, argH, BMY38_RS01440, carB, carA, BMY38_RS07395, BMY38_RS16755, proB, argF, WP_092763409.1, BMY38_RS01150, BMY38_RS01810, BMY38_RS04590, putA, proC, BMY38_RS05305, BMY38_RS13285, BMY38_RS14850

Subsystem: Arginine and proline metabolism